One subsystem of EMBL GEMs Methylovulum psychrotolerans HV10 M2, a genome-scale metabolic model of Methylovulum psychrotolerans HV10 M2: 7 reactions and 10 genes.
The model file names no subsystems; reactions are grouped by the subsystem or pathway that their identifiers have in BiGG, VMH, KEGG or MetaCyc, so a group may be only a fragment of its pathway.

1. Acetate kinase, EC 2.7.2.15
   Acetate + ATP ⇌ Acetyl phosphate + ADP  (cytosol)
   Genes: WP_088620613.1 or WP_088620795.1

2. Acetyl-CoA synthetase, EC 6.2.1.1
   Acetate + ATP + CoA → Acetyl-CoA + AMP + Diphosphate  (cytosol)
   Genes: WP_088618323.1

3. Oxaloacetate decarboxylase, EC 4.1.1.3
   H+ + Oxaloacetate → CO2 + Pyruvate  (cytosol)
   Genes: WP_088619665.1 or (WP_088619177.1 and WP_088619178.1 and WP_088619179.1)

4. Pyruvate synthase
   CoA + 2 Flavodoxin semi oxidized + Pyruvate → Acetyl-CoA + CO2 + 2 Flavodoxin reduced + H+  (cytosol)
   Genes: WP_088618606.1

5. Pyruvate decarboxylase, EC 4.1.1.1
   H+ + Pyruvate → Acetaldehyde + CO2  (cytosol)
   Genes: WP_088621000.1

6. Alcohol dehydrogenase  reverse rxn  acetaldehyde   ethanol, EC 1.1.1.71
   Acetaldehyde + H+ + NADH → Ethanol + NAD+  (cytosol)
   Genes: WP_088619506.1

7. Alcohol dehydrogenase (ethanol), EC 1.1.1.71
   Ethanol + NAD+ ⇌ Acetaldehyde + H+ + NADH  (cytosol)
   Genes: WP_088619506.1

Subsystem: Pyruvate metabolism